Clusters of the STRING functional association network
Organism: Triticum urartu

Amino acid/polyamine transporter I, and Alpha-amylase activity: TRIUR3_18125, TRIUR3_02655, TRIUR3_10366, TRIUR3_28572, TRIUR3_06901, TRIUR3_20809, TRIUR3_08188, TRIUR3_02319, TRIUR3_06442, TRIUR3_14264, TRIUR3_02859, TRIUR3_03775, TRIUR3_10733, TRIUR3_17699, T1NC27_TRIUA, T1NGV8_TRIUA
Polyamine transporter RMV1-like, and Amino acid/polyamine transporter I: TRIUR3_10366, TRIUR3_06901, TRIUR3_20809, TRIUR3_08188, TRIUR3_02859, TRIUR3_10733
Mixed, incl. Tubulin/FtsZ family, GTPase domain, and Microtubule plus end polymerase: TRIUR3_24074, TRIUR3_09525, TRIUR3_09831, TRIUR3_10460, TRIUR3_25989, T1N835_TRIUA
Mixed, incl. Alpha-amylase domain, and Polyamine transmembrane transport: TRIUR3_18125, TRIUR3_02319, TRIUR3_06442, TRIUR3_03775, TRIUR3_17699, T1NC27_TRIUA, T1NGV8_TRIUA
Class-II DAHP synthetase family, and Type I 3-dehydroquinase: TRIUR3_32414, TRIUR3_10455, TRIUR3_09608, TRIUR3_23296, T1MV14_TRIUA
Mixed, incl. ASCH domain, and Cationic amino acid transporter, C-terminal: TRIUR3_07378, TRIUR3_19631, TRIUR3_31417, TRIUR3_33265, TRIUR3_28757, TRIUR3_32118, TRIUR3_20195, T1N8L8_TRIUA, T1NUW8_TRIUA
Nicotinate metabolism, and Alanine transport: TRIUR3_24713, TRIUR3_13206, TRIUR3_15209, TRIUR3_31422, TRIUR3_22992, TRIUR3_26696, TRIUR3_03560, TRIUR3_07814, TRIUR3_07436, TRIUR3_08814, TRIUR3_31638, TRIUR3_31436, TRIUR3_17907, T1LCX5_TRIUA, T1NMG3_TRIUA
ATP-NAD kinase N-terminal domain, and Sir2 family: TRIUR3_24713, TRIUR3_13206, TRIUR3_15209, TRIUR3_31422, TRIUR3_26696, TRIUR3_03560, TRIUR3_07814, TRIUR3_07436, TRIUR3_31638, TRIUR3_17907
Sir2 family, and Nicotinamide-nucleotide adenylyltransferase activity: TRIUR3_13206, TRIUR3_15209, TRIUR3_26696, TRIUR3_03560, TRIUR3_17907
Glycosyl hydrolase family 14: TRIUR3_33579, TRIUR3_13701, TRIUR3_33822, TRIUR3_02569, TRIUR3_33568, TRIUR3_15008, TRIUR3_13073, TRIUR3_08234, TRIUR3_11156, TRIUR3_08670
Glycosyl hydrolase family 14, and alpha-1,4-glucosidase activity: TRIUR3_02569, TRIUR3_33568, TRIUR3_15008, TRIUR3_13073, TRIUR3_11156
Mixed, incl. Solute carrier family 12, and Plasma membrane fusion: TRIUR3_24319, TRIUR3_02043, TRIUR3_26305, T1LM47_TRIUA, T1M6Q2_TRIUA, T1MZR6_TRIUA
Lipid A metabolic process, and DAHP synthetase I family: TRIUR3_17123, TRIUR3_01440, TRIUR3_14613, TRIUR3_25770, TRIUR3_16473, TRIUR3_15578, T1NND7_TRIUA
Mixed, incl. Regulation of mitochondrion organization, and Centriole: TRIUR3_08211, TRIUR3_25526, TRIUR3_14912, TRIUR3_16078, TRIUR3_01938, TRIUR3_05767, T1MRH4_TRIUA
Steroid biosynthesis, and Triterpenoid metabolic process: TRIUR3_16705, TRIUR3_02505, TRIUR3_06524, TRIUR3_16704, TRIUR3_16703, TRIUR3_21553, TRIUR3_33027, TRIUR3_10786, TRIUR3_09476, TRIUR3_04574, TRIUR3_18954, TRIUR3_02804, TRIUR3_33628, TRIUR3_15445, TRIUR3_08244, TRIUR3_02507, TRIUR3_04750, TRIUR3_06520, TRIUR3_27383, TRIUR3_17001, TRIUR3_15391, TRIUR3_34848, TRIUR3_03009, TRIUR3_30964, TRIUR3_04528, TRIUR3_22480, TRIUR3_02506, TRIUR3_30367, TRIUR3_11324, TRIUR3_02578, TRIUR3_25353, TRIUR3_04749, TRIUR3_01245, TRIUR3_22930, TRIUR3_10292, TRIUR3_18363, TRIUR3_18955, TRIUR3_12583, TRIUR3_15170, TRIUR3_02577, TRIUR3_19898, T1LL40_TRIUA, T1LPY4_TRIUA, T1LU46_TRIUA, T1LWR2_TRIUA, T1LY86_TRIUA, T1MC18_TRIUA, T1MIR9_TRIUA, T1MQ21_TRIUA, T1MWU9_TRIUA, T1MXT9_TRIUA, T1N8C2_TRIUA, T1N8Q6_TRIUA, T1NAL8_TRIUA, T1NBA9_TRIUA, T1NG60_TRIUA, T1NIS9_TRIUA, T1NPS3_TRIUA, T1NRB6_TRIUA
Steroid biosynthesis, and Triterpenoid metabolic process: TRIUR3_16705, TRIUR3_02505, TRIUR3_06524, TRIUR3_16704, TRIUR3_16703, TRIUR3_21553, TRIUR3_33027, TRIUR3_10786, TRIUR3_09476, TRIUR3_04574, TRIUR3_18954, TRIUR3_02804, TRIUR3_33628, TRIUR3_15445, TRIUR3_08244, TRIUR3_02507, TRIUR3_04750, TRIUR3_06520, TRIUR3_27383, TRIUR3_17001, TRIUR3_15391, TRIUR3_34848, TRIUR3_03009, TRIUR3_30964, TRIUR3_02506, TRIUR3_30367, TRIUR3_11324, TRIUR3_02578, TRIUR3_25353, TRIUR3_04749, TRIUR3_01245, TRIUR3_22930, TRIUR3_10292, TRIUR3_18363, TRIUR3_18955, TRIUR3_12583, TRIUR3_15170, TRIUR3_19898, T1LL40_TRIUA, T1LU46_TRIUA, T1LWR2_TRIUA, T1LY86_TRIUA, T1MC18_TRIUA, T1MIR9_TRIUA, T1MQ21_TRIUA, T1MXT9_TRIUA, T1N8C2_TRIUA, T1N8Q6_TRIUA, T1NBA9_TRIUA, T1NG60_TRIUA, T1NIS9_TRIUA, T1NPS3_TRIUA, T1NRB6_TRIUA
Steroid biosynthesis, and Triterpenoid metabolic process: TRIUR3_16705, TRIUR3_02505, TRIUR3_06524, TRIUR3_16704, TRIUR3_16703, TRIUR3_21553, TRIUR3_33027, TRIUR3_10786, TRIUR3_09476, TRIUR3_04574, TRIUR3_18954, TRIUR3_02804, TRIUR3_33628, TRIUR3_15445, TRIUR3_08244, TRIUR3_02507, TRIUR3_04750, TRIUR3_06520, TRIUR3_27383, TRIUR3_15391, TRIUR3_34848, TRIUR3_30964, TRIUR3_02506, TRIUR3_30367, TRIUR3_11324, TRIUR3_25353, TRIUR3_04749, TRIUR3_01245, TRIUR3_22930, TRIUR3_10292, TRIUR3_18363, TRIUR3_18955, TRIUR3_12583, TRIUR3_15170, TRIUR3_19898, T1LU46_TRIUA, T1LY86_TRIUA, T1MC18_TRIUA, T1MIR9_TRIUA, T1MQ21_TRIUA, T1MXT9_TRIUA, T1N8C2_TRIUA, T1NBA9_TRIUA, T1NG60_TRIUA, T1NIS9_TRIUA, T1NPS3_TRIUA, T1NRB6_TRIUA
Steroid biosynthesis, and Triterpenoid metabolic process: TRIUR3_16705, TRIUR3_02505, TRIUR3_06524, TRIUR3_16704, TRIUR3_16703, TRIUR3_21553, TRIUR3_33027, TRIUR3_10786, TRIUR3_09476, TRIUR3_04574, TRIUR3_18954, TRIUR3_33628, TRIUR3_08244, TRIUR3_02507, TRIUR3_04750, TRIUR3_06520, TRIUR3_27383, TRIUR3_15391, TRIUR3_02506, TRIUR3_30367, TRIUR3_11324, TRIUR3_25353, TRIUR3_04749, TRIUR3_01245, TRIUR3_22930, TRIUR3_18363, TRIUR3_18955, TRIUR3_12583, TRIUR3_15170, TRIUR3_19898, T1LU46_TRIUA, T1LY86_TRIUA, T1MC18_TRIUA, T1MIR9_TRIUA, T1MQ21_TRIUA, T1MXT9_TRIUA, T1NBA9_TRIUA, T1NG60_TRIUA, T1NIS9_TRIUA, T1NPS3_TRIUA
Sterol biosynthetic process, and Squalene cyclase: TRIUR3_16705, TRIUR3_02505, TRIUR3_06524, TRIUR3_16704, TRIUR3_16703, TRIUR3_21553, TRIUR3_33027, TRIUR3_09476, TRIUR3_18954, TRIUR3_08244, TRIUR3_02507, TRIUR3_04750, TRIUR3_06520, TRIUR3_27383, TRIUR3_15391, TRIUR3_30367, TRIUR3_11324, TRIUR3_25353, TRIUR3_04749, TRIUR3_01245, TRIUR3_22930, TRIUR3_18955, TRIUR3_12583, TRIUR3_19898, T1LU46_TRIUA, T1LY86_TRIUA, T1MIR9_TRIUA, T1MQ21_TRIUA, T1MXT9_TRIUA, T1NBA9_TRIUA, T1NG60_TRIUA, T1NIS9_TRIUA
Sterol biosynthetic process, and Squalene cyclase: TRIUR3_16705, TRIUR3_02505, TRIUR3_06524, TRIUR3_16704, TRIUR3_16703, TRIUR3_21553, TRIUR3_33027, TRIUR3_18954, TRIUR3_02507, TRIUR3_04750, TRIUR3_06520, TRIUR3_27383, TRIUR3_15391, TRIUR3_30367, TRIUR3_11324, TRIUR3_25353, TRIUR3_04749, TRIUR3_22930, TRIUR3_18955, TRIUR3_12583, TRIUR3_19898, T1LU46_TRIUA, T1LY86_TRIUA, T1MIR9_TRIUA, T1NBA9_TRIUA, T1NG60_TRIUA, T1NIS9_TRIUA
Sterol biosynthetic process: TRIUR3_16705, TRIUR3_02505, TRIUR3_06524, TRIUR3_16704, TRIUR3_16703, TRIUR3_21553, TRIUR3_33027, TRIUR3_18954, TRIUR3_04750, TRIUR3_06520, TRIUR3_27383, TRIUR3_30367, TRIUR3_11324, TRIUR3_25353, TRIUR3_22930, TRIUR3_12583, TRIUR3_19898, T1LU46_TRIUA, T1LY86_TRIUA, T1MIR9_TRIUA, T1NG60_TRIUA, T1NIS9_TRIUA
3-beta-hydroxysteroid dehydrogenase/C4-decarboxylase activity, and C-4 methylsterol oxidase activity: TRIUR3_16705, TRIUR3_02505, TRIUR3_16704, TRIUR3_18954, TRIUR3_06520, TRIUR3_27383, TRIUR3_11324, TRIUR3_25353, T1MIR9_TRIUA, T1NG60_TRIUA, T1NIS9_TRIUA
3-beta-hydroxysteroid dehydrogenase/C4-decarboxylase activity, and C-4 methylsterol oxidase activity: TRIUR3_16705, TRIUR3_02505, TRIUR3_16704, TRIUR3_27383, TRIUR3_11324, T1MIR9_TRIUA
Sterol biosynthetic process: TRIUR3_06524, TRIUR3_16703, TRIUR3_21553, TRIUR3_33027, TRIUR3_04750, TRIUR3_30367, TRIUR3_22930, TRIUR3_12583, TRIUR3_19898, T1LU46_TRIUA, T1LY86_TRIUA
Mixed, incl. Sterol reductase, conserved site, and Cholesterol biosynthesis via desmosterol: TRIUR3_06524, TRIUR3_21553, TRIUR3_22930, TRIUR3_19898, T1LY86_TRIUA
Mixed, incl. Sterol methyltransferase C-terminal, and RmlD-like substrate binding domain: TRIUR3_09476, TRIUR3_08244, TRIUR3_01245, T1MQ21_TRIUA, T1MXT9_TRIUA
24-methylenesterol C-methyltransferase activity, and Cholesterol biosynthesis via desmosterol: TRIUR3_10786, TRIUR3_04574, TRIUR3_33628, TRIUR3_18363, TRIUR3_15170, T1MC18_TRIUA
Brassinosteroid biosynthesis, and Zeatin biosynthesis: TRIUR3_23541, TRIUR3_10118, TRIUR3_35246, TRIUR3_25053, TRIUR3_10272, TRIUR3_25328, TRIUR3_33851, TRIUR3_14564, TRIUR3_29045, TRIUR3_09655, TRIUR3_32357, TRIUR3_03787, TRIUR3_08010, TRIUR3_34530, TRIUR3_00704, TRIUR3_33526, TRIUR3_15707, TRIUR3_18820, TRIUR3_13252, TRIUR3_25735, TRIUR3_22175, TRIUR3_04118, TRIUR3_03953, T1L7F5_TRIUA, T1LDR3_TRIUA, T1LF13_TRIUA, T1LSQ7_TRIUA, T1M2D9_TRIUA, T1MGK0_TRIUA, T1MNG3_TRIUA, T1MZJ8_TRIUA, T1NA25_TRIUA, T1NT04_TRIUA
Brassinosteroid biosynthesis, and Cytochrome P450, E-class, group I: TRIUR3_23541, TRIUR3_10118, TRIUR3_35246, TRIUR3_25053, TRIUR3_10272, TRIUR3_25328, TRIUR3_33851, TRIUR3_14564, TRIUR3_29045, TRIUR3_09655, TRIUR3_32357, TRIUR3_03787, TRIUR3_08010, TRIUR3_34530, TRIUR3_00704, TRIUR3_33526, TRIUR3_18820, TRIUR3_13252, TRIUR3_25735, TRIUR3_22175, TRIUR3_04118, TRIUR3_03953, T1L7F5_TRIUA, T1LF13_TRIUA, T1M2D9_TRIUA, T1MGK0_TRIUA, T1MZJ8_TRIUA, T1NA25_TRIUA
Brassinosteroid biosynthesis, and Diterpenoid catabolic process: TRIUR3_23541, TRIUR3_10118, TRIUR3_25053, TRIUR3_10272, TRIUR3_25328, TRIUR3_33851, TRIUR3_14564, TRIUR3_03787, TRIUR3_08010, TRIUR3_00704, TRIUR3_33526, TRIUR3_18820, TRIUR3_25735, TRIUR3_22175, TRIUR3_03953, T1L7F5_TRIUA, T1LF13_TRIUA, T1M2D9_TRIUA, T1MGK0_TRIUA, T1NA25_TRIUA
Brassinosteroid biosynthesis, and Cytochrome P450, conserved site: TRIUR3_10118, TRIUR3_25053, TRIUR3_25328, TRIUR3_33851, TRIUR3_14564, TRIUR3_08010, TRIUR3_00704, TRIUR3_33526, TRIUR3_18820, TRIUR3_25735, TRIUR3_22175, T1L7F5_TRIUA, T1LF13_TRIUA, T1NA25_TRIUA
Brassinosteroid biosynthesis: TRIUR3_10118, TRIUR3_25328, TRIUR3_00704, TRIUR3_18820, TRIUR3_25735, TRIUR3_22175, T1NA25_TRIUA
Fatty acid alpha-hydroxylase activity, and 3-oxo-5-alpha-steroid 4-dehydrogenase activity: TRIUR3_35246, TRIUR3_29045, TRIUR3_34530, TRIUR3_13252, T1MZJ8_TRIUA
Mixed, incl. Response to arsenic-containing substance, and Cytochrome P450, E-class, group IV: TRIUR3_27469, TRIUR3_06682, TRIUR3_20968, TRIUR3_02715, T1MHF3_TRIUA
Mixed, incl. NADPH-hemoprotein reductase activity, and Wax biosynthetic process: TRIUR3_32576, TRIUR3_11661, TRIUR3_26885, T1LG73_TRIUA, T1LXL9_TRIUA, T1M0K7_TRIUA
Mixed, incl. Toxin biosynthetic process, and Serotonin metabolic process: TRIUR3_30738, TRIUR3_09811, TRIUR3_22846, TRIUR3_26621, TRIUR3_11216, T1L8K9_TRIUA
Mixed, incl. Phytosteroid biosynthetic process, and Cytochrome P450, E-class, group IV: TRIUR3_24060, TRIUR3_22010, TRIUR3_03656, TRIUR3_04117, T1LEC0_TRIUA
Mixed, incl. Jasmonic acid metabolic process, and Wax biosynthetic process: TRIUR3_26936, TRIUR3_25442, TRIUR3_08877, TRIUR3_32196, TRIUR3_33599
Phytosteroid biosynthetic process, and Cytochrome P450, E-class, group IV: TRIUR3_19943, TRIUR3_03766, TRIUR3_30287, TRIUR3_31347, T1MU01_TRIUA
Diterpenoid catabolic process, and Wax biosynthetic process: TRIUR3_28555, TRIUR3_26526, TRIUR3_17538, TRIUR3_02719, T1MES3_TRIUA, T1MHK5_TRIUA
